RNA processing > pre-RNA splicing > spliceosome-associated non-snRNP factor activities
Spirodela polyrhiza, MapMan bin assignment (MapMan store resource 545)

Identifier: 16.1.4
Parent bin: RNA processing > pre-RNA splicing
Child terms with annotated genes: RNA processing > pre-RNA splicing > spliceosome-associated non-snRNP factor activities > splicing factor (SR30/34) (3); RNA processing > pre-RNA splicing > spliceosome-associated non-snRNP factor activities > splicing factor (SLU7) (1); RNA processing > pre-RNA splicing > spliceosome-associated non-snRNP factor activities > splicing factor (PRP38) (1); RNA processing > pre-RNA splicing > spliceosome-associated non-snRNP factor activities > SMU splicing factor complex (2); RNA processing > pre-RNA splicing > spliceosome-associated non-snRNP factor activities > RNA chaperone (RZ1) (2); RNA processing > pre-RNA splicing > spliceosome-associated non-snRNP factor activities > splicing factor (SCL28/30/33) (4); RNA processing > pre-RNA splicing > spliceosome-associated non-snRNP factor activities > splicing factor (SR45a) (4); RNA processing > pre-RNA splicing > spliceosome-associated non-snRNP factor activities > splicing factor (RS31/40/41) (2); RNA processing > pre-RNA splicing > spliceosome-associated non-snRNP factor activities > splicing factor (RSZ21/22) (3); RNA processing > pre-RNA splicing > spliceosome-associated non-snRNP factor activities > splicing factor (RSZ32/33) (2); RNA processing > pre-RNA splicing > spliceosome-associated non-snRNP factor activities > splicing factor (NSR) (3); RNA processing > pre-RNA splicing > spliceosome-associated non-snRNP factor activities > splicing factor (PTB) (2); RNA processing > pre-RNA splicing > spliceosome-associated non-snRNP factor activities > regulatory kinase (PRP4K) (2)

RNA processing > pre-RNA splicing > spliceosome-associated non-snRNP factor activities > splicing factor (SR30/34) (3):
- spipo16g0023800
- spipo22g0013500
- spipo6g0048100

RNA processing > pre-RNA splicing > spliceosome-associated non-snRNP factor activities > splicing factor (SLU7) (1):
spipo1g0004500

RNA processing > pre-RNA splicing > spliceosome-associated non-snRNP factor activities > splicing factor (PRP38) (1):
spipo3g0028800

RNA processing > pre-RNA splicing > spliceosome-associated non-snRNP factor activities > SMU splicing factor complex (2):
spipo6g0031400, spipo0g0033900

RNA processing > pre-RNA splicing > spliceosome-associated non-snRNP factor activities > RNA chaperone (RZ1) (2):
spipo7g0038200 spipo3g0088000

RNA processing > pre-RNA splicing > spliceosome-associated non-snRNP factor activities > splicing factor (SCL28/30/33) (4):
- spipo2g0063400
- spipo23g0016700
- spipo6g0071900
- spipo3g0044500

RNA processing > pre-RNA splicing > spliceosome-associated non-snRNP factor activities > splicing factor (SR45a) (4):
- spipo11g0039800
- spipo23g0006300
- spipo1g0022200
- spipo16g0016700

RNA processing > pre-RNA splicing > spliceosome-associated non-snRNP factor activities > splicing factor (RS31/40/41) (2):
spipo1g0097700, spipo1g0101400

RNA processing > pre-RNA splicing > spliceosome-associated non-snRNP factor activities > splicing factor (RSZ21/22) (3):
spipo10g0042000, spipo12g0052000, spipo28g0016100

RNA processing > pre-RNA splicing > spliceosome-associated non-snRNP factor activities > splicing factor (RSZ32/33) (2):
spipo23g0026000, spipo23g0028700

RNA processing > pre-RNA splicing > spliceosome-associated non-snRNP factor activities > splicing factor (NSR) (3):
spipo16g0009000 spipo1g0101600 spipo9g0039000

RNA processing > pre-RNA splicing > spliceosome-associated non-snRNP factor activities > splicing factor (PTB) (2):
spipo20g0036900, spipo26g0015500

RNA processing > pre-RNA splicing > spliceosome-associated non-snRNP factor activities > regulatory kinase (PRP4K) (2):
spipo31g0005600, spipo31g0005900
